Phosphonate and phosphinate metabolism - Staphylococcus casei
KEGG pathway scaq00440
Organism: Staphylococcus casei (Prokaryotes > Bacteria > Bacilli > Staphylococcus)
The steps and any description are KEGG's general ones. This genome's genes are matched to them by orthology.
Class: Metabolism > Metabolism of other amino acids

Natural products containing carbon-phosphorous bonds, so-called C-P compounds, are derivatives of phosphonate and phosphinate with substitution of alkyl group for hydrogen of phosphorus-hydrogen bonds. C-P compounds have been found in many organisms, but only protists and bacteria, mostly Actinobacteria, have biosynthetic capacity. A common reaction in the biosynthetic pathway is C-P bond forming reaction from phosphoenolpyruvate (PEP) to phosphonopyruvate (PnPy) catalyzed by PEP phosphomutase. 2-Aminoethylphosphonate (AEP) is the most abundant C-P compound in the natural world. AEP derivatives include phosphonoprotein, phosphonoglycan, and phosphonolipid. Other known C-P compounds are bioactive substances used in medicine (antibiotics) and agriculture (herbicide) such as fosfomycin, FR-33289, rhizocticin, and bialaphos.

## Reactions
* Phosphonoacetaldehyde => Acetaldehyde. Phosphonoacetaldehyde + H2O <=> Acetaldehyde + Orthophosphate (R00747, EC 3.11.1.1). Catalysed by phosphonoacetaldehyde hydrolase: QMO72_13115.
* 2-Aminoethylphosphonate => Phosphonoacetaldehyde. 2-Aminoethylphosphonate + Pyruvate <=> Phosphonoacetaldehyde + L-Alanine (R04152, EC 2.6.1.37). Catalysed by 2-aminoethylphosphonate-pyruvate transaminase: phnW (QMO72_13120).
